Peptidoglycan biosynthesis - Staphylococcus simiae
KEGG pathway ssim00550
Organism: Staphylococcus simiae (Prokaryotes > Bacteria > Bacilli > Staphylococcus)
Genes are placed on KEGG's reference pathway by orthology. The organism may not use every step.
Class: Metabolism > Glycan biosynthesis and metabolism

[Reactions]
* UDP-N-acetyl-alpha-D-glucosamine => UDP-N-acetyl-3-(1-carboxyvinyl)-D-glucosamine. Phosphoenolpyruvate + UDP-N-acetyl-alpha-D-glucosamine <=> UDP-N-acetyl-3-(1-carboxyvinyl)-D-glucosamine + Orthophosphate (R00660, EC 2.5.1.7). Catalysed by UDP-N-acetylglucosamine 1-carboxyvinyltransferase: murA (SAMEA4384339_1935), murZ (SAMEA4384339_1959).
* UDP-N-acetyl-3-(1-carboxyvinyl)-D-glucosamine => UDP-N-acetylmuramate. UDP-N-acetylmuramate + NAD+ <=> UDP-N-acetyl-3-(1-carboxyvinyl)-D-glucosamine + NADH + H+ (R03191, EC 1.3.1.98). Catalysed by UDP-N-acetylmuramate dehydrogenase: murB (SAMEA4384339_0684).
* UDP-N-acetylmuramate => UDP-N-acetylmuramoyl-L-alanine. ATP + UDP-N-acetylmuramate + L-Alanine <=> ADP + Orthophosphate + UDP-N-acetylmuramoyl-L-alanine (R03193, EC 6.3.2.8). Catalysed by UDP-N-acetylmuramate--alanine ligase: murC (SAMEA4384339_1623).
* UDP-N-acetylmuramoyl-L-alanine => UDP-N-acetylmuramoyl-L-alanyl-D-glutamate. ATP + UDP-N-acetylmuramoyl-L-alanine + D-Glutamate <=> ADP + Orthophosphate + UDP-N-acetylmuramoyl-L-alanyl-D-glutamate (R02783, EC 6.3.2.9). Catalysed by UDP-N-acetylmuramoylalanine--D-glutamate ligase: murD (SAMEA4384339_1071).
* UDP-N-acetylmuramoyl-L-alanyl-D-glutamate => UDP-N-acetylmuramoyl-L-alanyl-gamma-D-glutamyl-L-lysine. ATP + UDP-N-acetylmuramoyl-L-alanyl-D-glutamate + L-Lysine <=> ADP + Orthophosphate + UDP-N-acetylmuramoyl-L-alanyl-gamma-D-glutamyl-L-lysine (R02786, EC 6.3.2.7). Catalysed by UDP-N-acetylmuramoyl-L-alanyl-D-glutamate-L-lysine ligase: murE (SAMEA4384339_0867).
* UDP-N-acetylmuramoyl-L-alanyl-gamma-D-glutamyl-L-lysine + D-Alanyl-D-alanine => UDPMurNAc(oyl-L-Ala-D-gamma-Glu-L-Lys-D-Ala-D-Ala). ATP + UDP-N-acetylmuramoyl-L-alanyl-gamma-D-glutamyl-L-lysine + D-Alanyl-D-alanine <=> ADP + Orthophosphate + UDPMurNAc(oyl-L-Ala-D-gamma-Glu-L-Lys-D-Ala-D-Ala) (R04573, EC 6.3.2.10). Catalysed by UDP-N-acetylmuramoyl-tripeptide--D-alanyl-D-alanine ligase: murF (SAMEA4384339_1917).
* UDPMurNAc(oyl-L-Ala-D-gamma-Glu-L-Lys-D-Ala-D-Ala) + di-trans,poly-cis-Undecaprenyl phosphate => MurAc(oyl-L-Ala-D-gamma-Glu-L-Lys-D-Ala-D-Ala)-diphospho-undecaprenol. UDPMurNAc(oyl-L-Ala-D-gamma-Glu-L-Lys-D-Ala-D-Ala) + di-trans,poly-cis-Undecaprenyl phosphate <=> UMP + MurAc(oyl-L-Ala-D-gamma-Glu-L-Lys-D-Ala-D-Ala)-diphospho-undecaprenol (R05629, EC 2.7.8.13). Catalysed by phospho-N-acetylmuramoyl-pentapeptide-transferase: mraY (SAMEA4384339_1070).
* MurAc(oyl-L-Ala-D-gamma-Glu-L-Lys-D-Ala-D-Ala)-diphospho-undecaprenol => Undecaprenyl-diphospho-N-acetylmuramoyl-(N-acetylglucosamine)-L-alanyl-gamma-D-glutamyl-L-lysyl-D-alanyl-D-alanine. MurAc(oyl-L-Ala-D-gamma-Glu-L-Lys-D-Ala-D-Ala)-diphospho-undecaprenol + UDP-N-acetyl-alpha-D-glucosamine <=> Undecaprenyl-diphospho-N-acetylmuramoyl-(N-acetylglucosamine)-L-alanyl-gamma-D-glutamyl-L-lysyl-D-alanyl-D-alanine + UDP (R05662, EC 2.4.1.227). Catalysed by UDP-N-acetylglucosamine--N-acetylmuramyl-(pentapeptide) pyrophosphoryl-undecaprenol N-acetylglucosamine transferase: murG (SAMEA4384339_1318).
* Undecaprenyl-diphospho-N-acetylmuramoyl-(N-acetylglucosamine)-L-alanyl-gamma-D-glutamyl-L-lysyl-D-alanyl-D-alanine => Undecaprenyl-diphospho-N-acetylmuramoyl-(N-acetylglucosamine)-L-alanyl-D-isoglutaminyl-L-lysyl-D-alanyl-D-alanine. ATP + Undecaprenyl-diphospho-N-acetylmuramoyl-(N-acetylglucosamine)-L-alanyl-gamma-D-glutamyl-L-lysyl-D-alanyl-D-alanine + Ammonia <=> ADP + Orthophosphate + Undecaprenyl-diphospho-N-acetylmuramoyl-(N-acetylglucosamine)-L-alanyl-D-isoglutaminyl-L-lysyl-D-alanyl-D-alanine (R05030, EC 6.3.5.13). Catalysed by lipid II isoglutaminyl synthase (glutamine-hydrolysing): SAMEA4384339_1810; lipid II isoglutaminyl synthase (glutamine-hydrolysing): SAMEA4384339_1811.
* Undecaprenyl-diphospho-N-acetylmuramoyl-(N-acetylglucosamine)-L-alanyl-D-isoglutaminyl-L-lysyl-D-alanyl-D-alanine => Undecaprenyl-diphospho-N-acetylmuramoyl-(N-acetylglucosamine)-L-alanyl-D-isoglutaminyl-L-lysyl-(glycyl)-D-alanyl-D-alanine. Glycyl-tRNA(Gly) + Undecaprenyl-diphospho-N-acetylmuramoyl-(N-acetylglucosamine)-L-alanyl-D-isoglutaminyl-L-lysyl-D-alanyl-D-alanine <=> tRNA(Gly) + Undecaprenyl-diphospho-N-acetylmuramoyl-(N-acetylglucosamine)-L-alanyl-D-isoglutaminyl-L-lysyl-(glycyl)-D-alanyl-D-alanine (R08776, EC 2.3.2.16). Catalysed by peptidoglycan pentaglycine glycine transferase (the first glycine): fmhB (SAMEA4384339_2091).
* Undecaprenyl-diphospho-N-acetylmuramoyl-(N-acetylglucosamine)-L-alanyl-D-isoglutaminyl-L-lysyl-(glycyl)-D-alanyl-D-alanine => Undecaprenyl-diphospho-N-acetylmuramoyl-(N-acetylglucosamine)-L-alanyl-D-isoglutaminyl-L-lysyl-(glycyl)3-D-alanyl-D-alanine. 2 Glycyl-tRNA(Gly) + Undecaprenyl-diphospho-N-acetylmuramoyl-(N-acetylglucosamine)-L-alanyl-D-isoglutaminyl-L-lysyl-(glycyl)-D-alanyl-D-alanine <=> 2 tRNA(Gly) + Undecaprenyl-diphospho-N-acetylmuramoyl-(N-acetylglucosamine)-L-alanyl-D-isoglutaminyl-L-lysyl-(glycyl)3-D-alanyl-D-alanine (R08777, EC 2.3.2.17). Catalysed by peptidoglycan pentaglycine glycine transferase (the second and third glycine): femA_1 (SAMEA4384339_1273).
* Undecaprenyl-diphospho-N-acetylmuramoyl-(N-acetylglucosamine)-L-alanyl-D-isoglutaminyl-L-lysyl-(glycyl)3-D-alanyl-D-alanine => Undecaprenyl-diphospho-N-acetylmuramoyl-(N-acetylglucosamine)-L-alanyl-D-isoglutaminyl-L-lysyl-(glycyl)5-D-alanyl-D-alanine. 2 Glycyl-tRNA(Gly) + Undecaprenyl-diphospho-N-acetylmuramoyl-(N-acetylglucosamine)-L-alanyl-D-isoglutaminyl-L-lysyl-(glycyl)3-D-alanyl-D-alanine <=> 2 tRNA(Gly) + Undecaprenyl-diphospho-N-acetylmuramoyl-(N-acetylglucosamine)-L-alanyl-D-isoglutaminyl-L-lysyl-(glycyl)5-D-alanyl-D-alanine (R08778, EC 2.3.2.18). Catalysed by peptidoglycan pentaglycine glycine transferase (the fourth and fifth glycine): femB (SAMEA4384339_1274).
* Undecaprenyl-diphospho-N-acetylmuramoyl-(N-acetylglucosamine)-L-alanyl-gamma-D-glutamyl-L-lysyl-(L-alanyl)-D-alanyl-D-alanine => Undecaprenyl-diphospho-N-acetylmuramoyl-(N-acetylglucosamine)-L-alanyl-gamma-D-glutamyl-L-lysyl-(L-alanyl-L-alanyl)-D-alanyl-D-alanine. L-Alanyl-tRNA + Undecaprenyl-diphospho-N-acetylmuramoyl-(N-acetylglucosamine)-L-alanyl-gamma-D-glutamyl-L-lysyl-(L-alanyl)-D-alanyl-D-alanine <=> tRNA(Ala) + Undecaprenyl-diphospho-N-acetylmuramoyl-(N-acetylglucosamine)-L-alanyl-gamma-D-glutamyl-L-lysyl-(L-alanyl-L-alanyl)-D-alanyl-D-alanine (R08780, EC 2.3.2.-). Catalysed by alanine adding enzyme: femA_3 (SAMEA4384339_2322).
* UDP-N-acetylmuramoyl-L-alanyl-gamma-D-glutamyl-meso-2,6-diaminopimelate + D-Alanyl-D-alanine => UDP-N-acetylmuramoyl-L-alanyl-D-glutamyl-6-carboxy-L-lysyl-D-alanyl-D-alanine. ATP + UDP-N-acetylmuramoyl-L-alanyl-gamma-D-glutamyl-meso-2,6-diaminopimelate + D-Alanyl-D-alanine <=> ADP + Orthophosphate + UDP-N-acetylmuramoyl-L-alanyl-D-glutamyl-6-carboxy-L-lysyl-D-alanyl-D-alanine (R04617, EC 6.3.2.10). Catalysed by UDP-N-acetylmuramoyl-tripeptide--D-alanyl-D-alanine ligase: murF.
* UDP-N-acetylmuramoyl-L-alanyl-D-glutamyl-6-carboxy-L-lysyl-D-alanyl-D-alanine + di-trans,poly-cis-Undecaprenyl phosphate => Undecaprenyl-diphospho-N-acetylmuramoyl-L-alanyl-D-glutamyl-meso-2,6-diaminopimeloyl-D-alanyl-D-alanine. UDP-N-acetylmuramoyl-L-alanyl-D-glutamyl-6-carboxy-L-lysyl-D-alanyl-D-alanine + di-trans,poly-cis-Undecaprenyl phosphate <=> UMP + Undecaprenyl-diphospho-N-acetylmuramoyl-L-alanyl-D-glutamyl-meso-2,6-diaminopimeloyl-D-alanyl-D-alanine (R05630, EC 2.7.8.13). Catalysed by phospho-N-acetylmuramoyl-pentapeptide-transferase: mraY.
* Undecaprenyl-diphospho-N-acetylmuramoyl-L-alanyl-D-glutamyl-meso-2,6-diaminopimeloyl-D-alanyl-D-alanine => Undecaprenyl-diphospho-N-acetylmuramoyl-(N-acetylglucosamine)-L-alanyl-D-glutamyl-meso-2,6-diaminopimeloyl-D-alanyl-D-alanine. Undecaprenyl-diphospho-N-acetylmuramoyl-L-alanyl-D-glutamyl-meso-2,6-diaminopimeloyl-D-alanyl-D-alanine + UDP-N-acetyl-alpha-D-glucosamine <=> Undecaprenyl-diphospho-N-acetylmuramoyl-(N-acetylglucosamine)-L-alanyl-D-glutamyl-meso-2,6-diaminopimeloyl-D-alanyl-D-alanine + UDP (R05032, EC 2.4.1.227). Catalysed by UDP-N-acetylglucosamine--N-acetylmuramyl-(pentapeptide) pyrophosphoryl-undecaprenol N-acetylglucosamine transferase: murG.
* UDP-N-acetyl-3-(1-carboxyvinyl)-D-glucosamine => UDP-N-acetylmuramate. UDP-N-acetylmuramate + NADP+ <=> UDP-N-acetyl-3-(1-carboxyvinyl)-D-glucosamine + NADPH + H+ (R03192, EC 1.3.1.98). Catalysed by UDP-N-acetylmuramate dehydrogenase: murB.
* D-Alanine <=> D-Alanyl-D-alanine. ATP + 2 D-Alanine <=> ADP + Orthophosphate + D-Alanyl-D-alanine (R01150, EC 6.3.2.4). Catalysed by D-alanine-D-alanine ligase: ddl (SAMEA4384339_1918).
* di-trans,poly-cis-Undecaprenol => di-trans,poly-cis-Undecaprenyl phosphate. ATP + di-trans,poly-cis-Undecaprenol <=> ADP + di-trans,poly-cis-Undecaprenyl phosphate (R05626, EC 2.7.1.66). Catalysed by undecaprenol kinase: dgkA (SAMEA4384339_1460).
* trans,trans-Farnesyl diphosphate => di-trans,poly-cis-Undecaprenyl diphosphate. trans,trans-Farnesyl diphosphate + 8 Isopentenyl diphosphate <=> di-trans,poly-cis-Undecaprenyl diphosphate + 8 Diphosphate (R06447, EC 2.5.1.31). Catalysed by undecaprenyl diphosphate synthase: uppS (SAMEA4384339_1144).
* di-trans,poly-cis-Undecaprenyl diphosphate => di-trans,poly-cis-Undecaprenyl phosphate. di-trans,poly-cis-Undecaprenyl diphosphate + H2O <=> di-trans,poly-cis-Undecaprenyl phosphate + Orthophosphate (R05627, EC 3.6.1.27). Catalysed by undecaprenyl-diphosphatase: uppP (SAMEA4384339_0627); undecaprenyl-diphosphatase: SAMEA4384339_1317.

[Other genes on the map]
* ponA (SAMEA4384339_1347): penicillin-binding protein 2 [K05366; EC 2.4.99.28, 3.4.16.4]
* dacA_1 (SAMEA4384339_0158): penicillin binding protein 4 [K07258; EC 3.4.16.4]
* dacA_2 (SAMEA4384339_0584): D-alanyl-D-alanine carboxypeptidase / Penicillin binding protein PBP4 [K07258; EC 3.4.16.4]
* SAMEA4384339_0156: D-alanyl-D-alanine carboxypeptidase [K07260; EC 3.4.17.14]
* sgtA (SAMEA4384339_1614): Multimodular transpeptidase-transglycosylase [K12551; EC 2.4.99.28]
* mgt (SAMEA4384339_1793): monofunctional biosynthetic peptidoglycan transglycosylase [K04478; EC 2.4.99.28]
* ftsI_1 (SAMEA4384339_1069): Cell division protein FtsI (Peptidoglycan synthetase) [K12552; EC 3.4.-.-]
* ftsI_2 (SAMEA4384339_1443): Cell division protein FtsI [Peptidoglycan synthetase] / Transpeptidase, Penicillin binding protein transpeptidase domain, Penicillin-binding protein 3 [K12553; EC 3.4.-.-]
